A KEGG organism pathway
Organism: Stenotrophomonas rhizophila (Prokaryotes > Bacteria > other Gammaproteobacteria > Stenotrophomonas)
Derived from the reference map by orthology, which does not show that the pathway is active here.

## Genes
* BAY15_0437: arginase [K01476; EC 3.5.3.1]
* BAY15_1477: ubiquinol-cytochrome C reductase [K00411; EC 7.1.1.8]

This pathway is Efferocytosis - Stenotrophomonas rhizophila.
KEGG pathway srh04148
Class: Cellular Processes > Transport and catabolism
